Organism: Mangrovibacillus cuniculi. Proteins placed by automatic annotation (unreviewed entries).

Sub-pathway: CoA from (R)-pantothenate
Step 1 of 5: pantothenate kinase (EC 2.7.1.33). Genes: coaX (G8O30_14060, A0A7S8CDI8)
  (R)-pantothenate + ATP = (R)-4'-phosphopantothenate + ADP + H(+) [RHEA:16373]
Step 3 of 5: phosphopantothenoylcysteine decarboxylase (EC 4.1.1.36); phosphopantothenate--cysteine ligase (CTP) (EC 6.3.2.5). Genes: coaBC (G8O30_04615, A0A7S8HEW7)
  N-[(R)-4-phosphopantothenoyl]-L-cysteine + H(+) = (R)-4'-phosphopantetheine + CO2 [RHEA:16793]
  (R)-4'-phosphopantothenate + L-cysteine + CTP = N-[(R)-4-phosphopantothenoyl]-L-cysteine + CMP + diphosphate + H(+) [RHEA:19397]
Step 4 of 5: pantetheine-phosphate adenylyltransferase (EC 2.7.7.3). Genes: coaD (G8O30_04305, A0A7S8HEU5)
  (R)-4'-phosphopantetheine + ATP + H(+) = 3'-dephospho-CoA + diphosphate [RHEA:19801]
Step 5 of 5: dephospho-CoA kinase (EC 2.7.1.24). Genes: coaE (G8O30_09530, A0A7S8CC09)
  3'-dephospho-CoA + ATP = ADP + CoA + H(+) [RHEA:18245]

Pathway: coenzyme A biosynthesis (cofactor biosynthesis) in Mangrovibacillus cuniculi.
